Phytohormone action > abscisic acid > perception and signalling > perception modulator (ABAR)
Eucalyptus grandis, MapMan bin assignment (PLAZA 5.0)

Identifier: 11.1.2.6
Parent bin: Phytohormone action > abscisic acid > perception and signalling

Genes assigned to this bin (1):
- LOC104444999 (magnesium-chelatase subunit ChlH, chloroplastic)
